Organism: Brucella canis ATCC 23365. Proteins placed by automatic annotation (unreviewed entries).

Member: dTDP-4-dehydrorhamnose 3,5-epimerase (EC 5.1.3.13). Genes: rfbC (BCAN_B0440, A9MB84)
  dTDP-4-dehydro-6-deoxy-alpha-D-glucose = dTDP-4-dehydro-beta-L-rhamnose [RHEA:16969]

Pathway: dTDP-L-rhamnose biosynthesis (carbohydrate biosynthesis) in Brucella canis ATCC 23365.
